EMBL GEMs Bradyrhizobium erythrophlei GAS138: NAD Metabolism
Organism: Bradyrhizobium erythrophlei GAS138
4 reactions and 2 genes.
The model file names no subsystems; reactions are grouped by the subsystem or pathway that their identifiers have in BiGG, VMH, KEGG or MetaCyc, so a group may be only a fragment of its pathway.

1. Nicotinate-mononucleotide adenylyltransferase, EC 6.3.5.1
   ATP + Deamino-NAD+ + L-Glutamine + H2O → AMP + L-Glutamate + H+ + Nicotinamide adenine dinucleotide + Diphosphate  (cytosol)
   Genes: WP_079601779.1

2. Nicotinamide ribonucleotide phosphohydrolase, EC 3.1.3.5
   H2O + NMN → Phosphate + N Ribosylnicotinamide C11H15N2O5  (cytosol)
   Genes: WP_079606772.1

3. Nicotinate D-ribonucleotide synthase (ATP), EC 2.7.1.173
   ATP + Nicotinate D-ribonucleoside → ADP + H+ + Nicotinate D-ribonucleotide  (cytosol)
   Genes: WP_079606772.1

4. 5'-nucleotidase, EC 3.1.3.5
   H2O + Nicotinate D-ribonucleotide → Phosphate + Nicotinate D-ribonucleoside  (cytosol)